Pdc
Organism: Rattus norvegicus (translated from human by orthology)
Evidence: text mining, prediction, high-throughput screens or automatic expansion of pathway diagrams; not curated as such by hand
Identifier: P20942
Protein name: Phosducin

Text-mined or predicted regulation:
1. Rps6ka3 acts on Pdc [NetworKIN; PMID 17570479]
2. A6HC66 induces transcription of Pdc [ExTRI; PMID 16790428, 18694926]
3. Transcription factors without a cited paper, each regulates transcription of Pdc: A0A8I5ZMQ8, Foxa1, Gata2, Gata3 [PAZAR, DoRothEA confidence D]; E2f2 [RegNetwork, TRED, DoRothEA confidence D]
4. Phosphorylation at Ser73 by Rps6ka3 [KEA; PMID 17570479]